LPS lipid A biosynthesis in Oceaniferula marina

Class: Bacterial outer membrane biogenesis. Proteins placed by automatic annotation (unreviewed entries).

Member: UDP-3-O-(3-hydroxymyristoyl)glucosamine N-acyltransferase (EC 2.3.1.191). Genes: lpxD (HW115_00580, A0A851GA47)
  a UDP-3-O-[(3R)-3-hydroxyacyl]-alpha-D-glucosamine + a (3R)-hydroxyacyl-[ACP] = a UDP-2-N,3-O-bis[(3R)-3-hydroxyacyl]-alpha-D-glucosamine + holo-[ACP] + H(+) [RHEA:53836]
